Pathway: DNA replication - Aurantimicrobium minutum
KEGG pathway amin03030
Organism: Aurantimicrobium minutum (Prokaryotes > Bacteria > Actinomycetota > Aurantimicrobium)
Derived from the reference map by orthology, which does not show that the pathway is active here.
Only part of this genome's gene assignments is listed here.
Class: Genetic Information Processing > Replication and repair

[Genes]
- AUMI_17840: ATP-dependent DNA ligase [K01972; EC 6.5.1.2]
- AUMI_114070: DNA helicase [K02314; EC 5.6.2.3]
- AUMI_14350: DNA primase [K02316; EC 2.7.7.101]
- AUMI_15600: DNA polymerase I [K02335; EC 2.7.7.7]
- AUMI_15870: DNA polymerase III alpha subunit [K02337; EC 2.7.7.7]
- AUMI_113860: DNA polymerase III beta subunit [K02338; EC 2.7.7.7]
- AUMI_16270: DNA polymerase III delta subunit [K02340; EC 2.7.7.7]
- AUMI_10730: DNA polymerase III delta' subunit [K02341; EC 2.7.7.7]
- AUMI_16050: DNA polymerase\/3'-5' exonuclease [K02342; EC 2.7.7.7]
- AUMI_10510: DNA polymerase III tau subunit [K02343; EC 2.7.7.7]
- AUMI_114040: single-stranded DNA-binding protein [K03111]
- AUMI_17670: single-stranded DNA-binding protein [K03111]
- AUMI_14600: ribonuclease H/acid phosphatase [K03469; EC 3.1.26.4]
- AUMI_13410: ribonuclease [K03470; EC 3.1.26.4]
